Glutathione metabolism in unclassified Lachnospiraceae (metagenomic species pangenome msp_0816c)
Subsystem of Gut microbiome atlas model msp_0816c, a genome-scale metabolic model of unclassified Lachnospiraceae (metagenomic species pangenome msp_0816c). It holds 5 reactions.
The model file names no subsystems; reactions are grouped by the subsystem or pathway that their identifiers have in BiGG, VMH, KEGG or MetaCyc, so a group may be only a fragment of its pathway.

reaction | equation | compartment | EC | gene rule | PMID
rxn00198: Isocitrate:NADP+ oxidoreductase (decarboxylating) | NADP + Isocitrate => NADPH + CO2 + 2-Oxoglutarate | cytosol | 1.1.1.42 | - | -
rxn00350: glutathione hydralase (periplasmic) | H2O + GSH <=> L-Glutamate + Cys-Gly | cytosol | 2.3.2.2, 3.4.11.4 | - | -
rxn00650: membrane alanyl aminopeptidase | H2O + Cys-Gly <=> Glycine + L-Cysteine | cytosol | 3.4.11.2, 3.4.11.1, 3.4.11.23, 3.4.13.3 | - | -
rxn12053: 2'-deoxyribonucleoside-diphosphate:tryparedoxin-disulfide | H2O + 2'-Deoxyribonucleoside diphosphate + Tryparedoxin disulfide => 2 H+ + Ribonucleoside diphosphate + Tryparedoxin | cytosol | 1.17.4.1 | - | -
rxn12054: 2'-deoxyribonucleoside-diphosphate:trypanothione-disulfide | TSH + Ribonucleoside diphosphate => H2O + TSST + 2'-Deoxyribonucleoside diphosphate | cytosol | 1.17.4.1 | - | -